1-deoxy-D-xylulose 5-phosphate biosynthesis in Spirosoma montaniterrae

Class: Metabolic intermediate biosynthesis. Proteins placed by automatic annotation (unreviewed entries).

Sub-pathway: 1-deoxy-D-xylulose 5-phosphate from D-glyceraldehyde 3-phosphate and pyruvate
Step 1 of 1: 1-deoxy-D-xylulose-5-phosphate synthase (EC 2.2.1.7). Genes: dxs (AWR27_20950, A0A1P9X1Q4)
  D-glyceraldehyde 3-phosphate + pyruvate + H(+) = 1-deoxy-D-xylulose 5-phosphate + CO2 [RHEA:12605]
